Organism: Nocardioides marmorisolisilvae. Proteins placed by automatic annotation (unreviewed entries).

Member: molybdopterin molybdotransferase (EC 2.10.1.1). Genes: EFL95_04035 (A0A3N0DS23)
  adenylyl-molybdopterin + molybdate = Mo-molybdopterin + AMP + H(+) [RHEA:35047]
Member: GTP 3',8-cyclase (EC 4.1.99.22). Genes: moaA (EFL95_10470, A0A3N0DVG2)
  GTP + AH2 + S-adenosyl-L-methionine = (8S)-3',8-cyclo-7,8-dihydroguanosine 5'-triphosphate + 5'-deoxyadenosine + L-methionine + A + H(+) [RHEA:49576]
Member: cyclic pyranopterin monophosphate synthase (EC 4.6.1.17). Genes: moaC (EFL95_04040, A0A3N0DRM5)
  (8S)-3',8-cyclo-7,8-dihydroguanosine 5'-triphosphate = cyclic pyranopterin phosphate + diphosphate [RHEA:49580]
Other members. Genes: EFL95_04045 (A0A3N0DRM4)

Pathway: molybdopterin biosynthesis (cofactor biosynthesis) in Nocardioides marmorisolisilvae.
